Cationic antimicrobial peptide (CAMP) resistance - Streptomyces bingchenggensis
KEGG pathway sbh01503
Organism: Streptomyces bingchenggensis (Prokaryotes > Bacteria > Actinomycetota > Streptomyces)
Derived from the reference map by orthology, which does not show that the pathway is active here.
Class: Human Diseases > Drug resistance: antimicrobial

Genes
amiA2 (SBI_07605): N-acetylmuramoyl-L-alanine amidase [K01448; EC 3.5.1.28]
SBI_05397: putative peptidylprolyl isomerase [K03767; EC 5.2.1.8]
